Organism: Sorghum bicolor
Source: MapMan bin assignment (PLAZA 5.0)

Genes assigned to this bin (1):
- LOC8079911 (oxygen-evolving enhancer protein 2, chloroplastic)

MapMan bin: Photosynthesis > photophosphorylation > photosystem II > PS-II complex > oxygen-evolving center (OEC) extrinsic components > component OEC23/PsbP
Identifier: 1.1.1.2.2.2
Parent bin: Photosynthesis > photophosphorylation > photosystem II > PS-II complex > oxygen-evolving center (OEC) extrinsic components
